Organism: Homo sapiens
Evidence: text mining, prediction, high-throughput screens or automatic expansion of pathway diagrams; not curated as such by hand

Text-mined or predicted regulation:
Transcription factors without a cited paper, each regulates transcription of [this gene product]: CEBPA, CTCF, FOS, GATA2, SOX2, STAT1, TFAP2C [PAZAR, DoRothEA confidence D]; RARB [ARACNe-GTEx, RegNetwork, TRED, DoRothEA confidence D]

Target: PRRG1
Identifier: O14668
Protein name: Transmembrane gamma-carboxyglutamic acid protein 1